Ubiquinone biosynthesis in Lautropia dentalis

Class: Cofactor biosynthesis. Proteins placed by automatic annotation (unreviewed entries).

Member: 4-hydroxybenzoate polyprenyltransferase (EC 2.5.1.39). Genes: ubiA (EHV23_14930, A0A426FPG7)
  all-trans-octaprenyl diphosphate + 4-hydroxybenzoate = 4-hydroxy-3-(all-trans-octaprenyl)benzoate + diphosphate [RHEA:27782]
Member: 2-methoxy-6-polyprenyl-1,4-benzoquinol methylase (EC 2.1.1.201); demethylmenaquinone methyltransferase (EC 2.1.1.163). Genes: ubiE (EHV23_12550, A0A426FNF1)
  a 2-methoxy-6-(all-trans-polyprenyl)benzene-1,4-diol + S-adenosyl-L-methionine = a 5-methoxy-2-methyl-3-(all-trans-polyprenyl)benzene-1,4-diol + S-adenosyl-L-homocysteine + H(+) [RHEA:28286]
  a 2-demethylmenaquinol + S-adenosyl-L-methionine = a menaquinol + S-adenosyl-L-homocysteine + H(+) [RHEA:42640]
Member: 4-hydroxy-3-polyprenylbenzoate decarboxylase (EC 4.1.1.98). Genes: ubiD (EHV23_14395, A0A3R8LNG1)
  a 4-hydroxy-3-(all-trans-polyprenyl)benzoate + H(+) = a 2-(all-trans-polyprenyl)phenol + CO2 [RHEA:41680]
Member: 3-demethylubiquinol 3-O-methyltransferase (EC 2.1.1.64); 2-polyprenyl-6-hydroxyphenol methylase (EC 2.1.1.222). Genes: ubiG (EHV23_01905, A0A3R8LNE3)
  a 3-demethylubiquinol + S-adenosyl-L-methionine = a ubiquinol + S-adenosyl-L-homocysteine + H(+) [RHEA:44380]
  a 3-(all-trans-polyprenyl)benzene-1,2-diol + S-adenosyl-L-methionine = a 2-methoxy-6-(all-trans-polyprenyl)phenol + S-adenosyl-L-homocysteine + H(+) [RHEA:31411]
Other members. Genes: EHV23_11990 (A0A3R8LM00), ubiV (EHV23_14475, A0A3R8LN43), ubiB (EHV23_11230, A0A3R8LPM8), EHV23_12770 (A0A3R8MQM3), ubiK (EHV23_10600, A0A3R8MS37), ubiT (EHV23_14470, A0A426FP99), ubiU (EHV23_14480, A0A426FPB2)
